One subsystem of Gut microbiome atlas model msp_1229, a genome-scale metabolic model of Bacteroides ilei (metagenomic species pangenome msp_1229): 32 reactions.
The model file names no subsystems; reactions are grouped by the subsystem or pathway that their identifiers have in BiGG, VMH, KEGG or MetaCyc, so a group may be only a fragment of its pathway.

- 2 5-Aminolevulinate -> 2 H2O + H+ + Porphobilinogen in the cytosol. 5-Aminolevulinate hydro-lyase(adding 5-aminolevulinate and (EC 4.2.1.24), no gene assigned.
- H2O + 4 Porphobilinogen -> 4 NH3 + Hydroxymethylbilane in the cytosol. Porphobilinogen ammonia-lyase (polymerizing) (EC 2.5.1.61, 4.3.1.8), no gene assigned.
- Hydroxymethylbilane <-> H2O + UroporphyrinogenIII in the cytosol. Hydroxymethylbilane hydro-lyase(cyclizing) (EC 4.2.1.75), no gene assigned.
- 2 S-Adenosyl-L-methionine + UroporphyrinogenIII <-> 2 S-Adenosyl-homocysteine + 2 H+ + Precorrin 2 in the cytosol. S-Adenosyl-L-methionine:uroporphyrin-III C-methyltransferase (EC 2.1.1.107), no gene assigned.
- S-Adenosyl-L-methionine + H+ + Precorrin 2 <-> S-Adenosyl-homocysteine + Precorrin 3A in the cytosol. S-Adenosyl-L-methionine:precorrin-4 C20-methyltransferase (EC 2.1.1.130), no gene assigned.
- 2 S-Adenosyl-L-methionine + Precorrin 6B <-> CO2 + 2 S-Adenosyl-homocysteine + 2 H+ + Precorrin 8 in the cytosol. S-Adenosyl-L-methionine:1-precorrin-6Y C5,15-methyltransferase (EC 2.1.1.132), no gene assigned.
- S-Adenosyl-L-methionine + Precorrin 3B <-> S-Adenosyl-homocysteine + 2 H+ + Precorrin 4 in the cytosol. S-Adenosyl-L-methionine:precorrin-3B C17-methyltransferase (EC 2.1.1.131), no gene assigned.
- S-Adenosyl-L-methionine + Precorrin 4 <-> S-Adenosyl-homocysteine + H+ + Precorrin 5 in the cytosol. S-adenosyl-L-methionine:precorrin-4 C11 methyltransferase (EC 2.1.1.133), no gene assigned.
- S-Adenosyl-L-methionine + Cobalt-precorrin 3 <-> S-Adenosyl-homocysteine + H+ + Cobalt-precorrin 4 in the cytosol. precorrin-3B C17-methyltransferase (EC 2.1.1.131), no gene assigned.
- S-Adenosyl-L-methionine + Cobalt-precorrin 4 <-> S-Adenosyl-homocysteine + Cobalt-precorrin 5 in the cytosol. cobalt-precorrin-4 methyltransferase (EC 2.1.1.133), no gene assigned.
- S-Adenosyl-homocysteine + H+ + Cobalt-precorrin 6 -> S-Adenosyl-L-methionine + Cobalt-precorrin 5B in the cytosol. rxn07587 (EC 2.1.1.195), no gene assigned.
- 2 S-Adenosyl-L-methionine + CoproporphyrinogenIII <-> 2 CO2 + 2 L-Methionine + ProtoporphyrinogenIX + 2 5'-Deoxyadenosine in the cytosol. coproporphyrinogen-III:S-adenosyl-L-methionine (EC 1.3.99.22), no gene assigned.
- S-Adenosyl-L-methionine + Cobalt-precorrin 2 <-> S-Adenosyl-homocysteine + Cobalt-factor III in the cytosol. S-adenosyl-L-methionine:cobalt-factor-II C20-methyltransferase (EC 2.1.1.151), no gene assigned.
- Protoporphyrin + Fe2+ -> Heme + 2 H+ in the cytosol. Protoporphyrin ferro-lyase (EC 4.99.1.1), no gene assigned.
- 5-Aminolevulinate <-> L-Glutamate1-semialdehyde in the cytosol. (S)-4-Amino-5-oxopentanoate 4,5-aminomutase (EC 5.4.3.8), no gene assigned.
- NADPH + H+ + L-Glutamyl-tRNA-Glu <-> NADP + L-Glutamate1-semialdehyde + tRNA-Glu in the cytosol. L-glutamate-semialdehyde: NADP+ (EC 1.2.1.70), no gene assigned.
- ATP + L-Glutamate + H+ + tRNA-Glu -> PPi + AMP + L-Glutamyl-tRNA-Glu in the cytosol. L-Glutamate:tRNA(Glu) ligase (AMP-forming) (EC 6.1.1.17, 6.1.1.24), no gene assigned.
- Nicotinate ribonucleotide + Dimethylbenzimidazole <-> H+ + Niacin + alpha-Ribazole 5'-phosphate in the cytosol. Nicotinate-nucleotide:dimethylbenzimidazole (EC 2.4.2.21), no gene assigned.
- H2O + alpha-Ribazole 5'-phosphate -> Phosphate + H+ + alpha-Ribazole in the cytosol. alpha-ribazole 5-phosphate phosphatase (EC 3.1.3.73), no gene assigned.
- alpha-Ribazole + Adenosylcobinamide-GDP <-> GMP + Calomide in the cytosol. Adenosylcobalamin 5'-phosphate synthase (EC 2.7.8.26), no gene assigned.
- ATP + Cbl <-> Calomide + Triphosphate in the cytosol. cob(I)alamin adenosyltransferase (EC 2.5.1.17), no gene assigned.
- Triphosphate + Adenosyl cobyrinate diamide -> ATP + Cob(I)yrinate diamide in the cytosol. ATP:cob(I)yrinic acid-a,c-diamide Cobeta-adenosyltransferase (EC 2.5.1.17), no gene assigned.
- Triphosphate + Adenosyl cobinamide -> ATP + Cobinamide in the cytosol. ATP:cobinamide Cobeta-adenosyltransferase (EC 2.5.1.17), no gene assigned.
- 4 H2O + 4 ATP + 4 L-Glutamine + Adenosyl cobyrinate diamide <-> 4 ADP + 4 Phosphate + 4 L-Glutamate + 4 H+ + Adenosylcobyric acid in the cytosol. adenosylcobyric acid synthase (glutamine-hydrolysing) (EC 6.3.5.10), no gene assigned.
- 2 H2O + 2 ATP + 2 L-Glutamine + Hydrogenobyrinate <-> 2 ADP + 2 Phosphate + 2 L-Glutamate + 2 H+ + Hydrogenobyrinate diamide in the cytosol. rxn06887 (EC 6.3.5.9), no gene assigned.
- 2 H2O + 2 ATP + 2 L-Glutamine + Cobyrinate <-> 2 ADP + 2 Phosphate + 2 L-Glutamate + 2 H+ + Cob(II)yrinate diamide in the cytosol. rxn06979 (EC 6.3.1.-), no gene assigned.
- ATP + (R)-1-Aminopropan-2-yl phosphate + Adenosylcobyric acid <-> ADP + Phosphate + 2 H+ + Adenosyl cobinamide phosphate in the cytosol. adenosylcobyric acid:(R)-1-aminopropan-2-yl phosphate ligase (EC 6.3.1.10), no gene assigned.
- ADP + H+ + Adenosyl cobinamide phosphate -> ATP + Adenosyl cobinamide in the cytosol. Adenosyl cobinamide kinase (EC 2.7.1.156), no gene assigned.
- ADP + Phosphate + H+ + Adenosyl cobinamide -> ATP + 1-Aminopropan-2-ol + Adenosylcobyric acid in the cytosol. adenosylcobyric acid:(R)-1-aminopropan-2-ol ligase (ADP-forming) (EC 6.3.1.10), no gene assigned.
- GTP + H+ + Adenosyl cobinamide phosphate <-> PPi + Adenosylcobinamide-GDP in the cytosol. Adenosyl cobinamide phosphate guanyltransferase (EC 2.7.7.62), no gene assigned.
- GDP + H+ + Adenosyl cobinamide phosphate -> GTP + Adenosyl cobinamide in the cytosol. rxn04413 (EC 2.7.1.156), no gene assigned.
- H+ + L-Threonine phosphate -> CO2 + (R)-1-Aminopropan-2-yl phosphate in the cytosol. L-threonine-O-3-phosphate carboxy-lyase (EC 4.1.1.81), no gene assigned.

Subsystem: Porphyrin and chlorophyll metabolism